Organism: Agromyces kandeliae. Proteins placed by automatic annotation (unreviewed entries).

Sub-pathway: (S)-malate from isocitrate
Step 2 of 2: malate synthase (EC 2.3.3.9). Genes: aceB (GJR97_06740, A0A6L5R1I3)
  glyoxylate + acetyl-CoA + H2O = (S)-malate + CoA + H(+) [RHEA:18181]

Pathway: glyoxylate cycle (carbohydrate metabolism) in Agromyces kandeliae.
